Organism: Legionella drancourtii LLAP12. Proteins placed by automatic annotation (unreviewed entries).

Member: phosphatidylglycerol--prolipoprotein diacylglyceryl transferase (EC 2.5.1.145). Genes: lgt (LDG_8661, G9ETM6)
  L-cysteinyl-[prolipoprotein] + a 1,2-diacyl-sn-glycero-3-phospho-(1'-sn-glycerol) = an S-1,2-diacyl-sn-glyceryl-L-cysteinyl-[prolipoprotein] + sn-glycerol 1-phosphate + H(+) [RHEA:56712]

Pathway: lipoprotein biosynthesis (diacylglyceryl transfer) (protein modification) in Legionella drancourtii LLAP12.
